Pathway: Nitrogen metabolism - Anopheles albimanus
KEGG pathway aali00910
Organism: Anopheles albimanus (Eukaryotes > Animals > Insects > Diptera)
Genes are placed on KEGG's reference pathway by orthology. The organism may not use every step.
Class: Metabolism > Energy metabolism

Reactions:
  Ammonia => L-Glutamine. ATP + L-Glutamate + Ammonia <=> ADP + Orthophosphate + L-Glutamine (R00253, EC 6.3.1.2). Catalysed by glutamine synthetase: Gs1 (118466949), 118460911.
  L-Glutamate <=> Ammonia. L-Glutamate + NAD+ + H2O <=> 2-Oxoglutarate + Ammonia + NADH + H+ (R00243, EC 1.4.1.3). Catalysed by glutamate dehydrogenase (NAD(P)+): Gdh (118468668), bb8 (118460730).
  L-Glutamate <=> Ammonia. L-Glutamate + NADP+ + H2O <=> 2-Oxoglutarate + Ammonia + NADPH + H+ (R00248, EC 1.4.1.3). Catalysed by glutamate dehydrogenase (NAD(P)+): Gdh, bb8.
  L-Glutamine => L-Glutamate. 2 L-Glutamate + NAD+ <=> L-Glutamine + 2-Oxoglutarate + NADH + H+ (R00093, EC 1.4.1.14). Catalysed by glutamate synthase (NADH): 118465043.
  CO2 => HCO3-. HCO3- + H+ <=> CO2 + H2O (R10092, EC 4.2.1.1). Catalysed by carbonic anhydrase: CAH2 (118462991), CAH3 (118463623), CAH9 (118456643), 118459097, CAH1 (118467839), CAH7 (118460936); carbonic anhydrase: CAHbeta (118460593); carbonic anhydrase 2: 118459096, 118460905.
